Thiamine diphosphate biosynthesis in Trinickia dinghuensis

Class: Cofactor biosynthesis. Proteins placed by automatic annotation (unreviewed entries).

Sub-pathway: thiamine phosphate from 4-amino-2-methyl-5-diphosphomethylpyrimidine and 4-methyl-5-(2-phosphoethyl)-thiazole
Step 1 of 1: thiamine phosphate synthase (EC 2.5.1.3). Genes: thiE (DWV00_28605, A0A3D8JQZ1)
  4-methyl-5-(2-phosphooxyethyl)-thiazole + 4-amino-2-methyl-5-(diphosphooxymethyl)pyrimidine + H(+) = thiamine phosphate + diphosphate [RHEA:22328]
  2-(2-carboxy-4-methylthiazol-5-yl)ethyl phosphate + 4-amino-2-methyl-5-(diphosphooxymethyl)pyrimidine + 2 H(+) = thiamine phosphate + CO2 + diphosphate [RHEA:47848]
  2-[(2R,5Z)-2-carboxy-4-methylthiazol-5(2H)-ylidene]ethyl phosphate + 4-amino-2-methyl-5-(diphosphooxymethyl)pyrimidine + 2 H(+) = thiamine phosphate + CO2 + diphosphate [RHEA:47844]

Sub-pathway: thiamine diphosphate from thiamine phosphate
Step 1 of 1: thiamine-phosphate kinase (EC 2.7.4.16). Genes: thiL (DWV00_32965, A0A3D8JQD2)
  thiamine phosphate + ATP = thiamine diphosphate + ADP [RHEA:15913]

Not placed at a step:
Member: phosphomethylpyrimidine synthase (EC 4.1.99.17). Genes: thiC (DWV00_20155, A0A3D8JW92)
  5-amino-1-(5-phospho-beta-D-ribosyl)imidazole + S-adenosyl-L-methionine = 4-amino-2-methyl-5-(phosphooxymethyl)pyrimidine + CO + 5'-deoxyadenosine + formate + L-methionine + 3 H(+) [RHEA:24840]
Member: thiazole synthase (EC 2.8.1.10). Genes: thiG (DWV00_28610, A0A3D8JRJ9)
  [ThiS sulfur-carrier protein]-C-terminal-Gly-aminoethanethioate + 2-iminoacetate + 1-deoxy-D-xylulose 5-phosphate = [ThiS sulfur-carrier protein]-C-terminal Gly-Gly + 2-[(2R,5Z)-2-carboxy-4-methylthiazol-5(2H)-ylidene]ethyl phosphate + 2 H2O + H(+) [RHEA:26297]
Other members. Genes: DWV00_25555 (A0A3D8JSK9), thiD (DWV00_07775, A0A3D8K2R9)
